Chorismate biosynthesis in Janthinobacterium violaceinigrum

Class: Metabolic intermediate biosynthesis. Proteins placed by automatic annotation (unreviewed entries).

Sub-pathway: chorismate from D-erythrose 4-phosphate and phosphoenolpyruvate
Step 1 of 7: 3-deoxy-7-phosphoheptulonate synthase (EC 2.5.1.54). Genes: GCN75_04435 (A0A6I1I4V6), aroG (GCN75_04815, A0A6I1I5D9)
  D-erythrose 4-phosphate + phosphoenolpyruvate + H2O = 7-phospho-2-dehydro-3-deoxy-D-arabino-heptonate + phosphate [RHEA:14717]
Step 2 of 7: 3-dehydroquinate synthase (EC 4.2.3.4); shikimate kinase (EC 2.7.1.71). Genes: aroB (GCN75_16075, A0A6I1I5R2)
  7-phospho-2-dehydro-3-deoxy-D-arabino-heptonate = 3-dehydroquinate + phosphate [RHEA:21968]
  shikimate + ATP = 3-phosphoshikimate + ADP + H(+) [RHEA:13121]
Step 3 of 7: 3-dehydroquinate dehydratase (EC 4.2.1.10). Genes: aroQ (GCN75_17685, A0A6I1I1T7)
  3-dehydroquinate = 3-dehydroshikimate + H2O [RHEA:21096]
Step 4 of 7: shikimate dehydrogenase (NADP(+)) (EC 1.1.1.25). Genes: aroE (GCN75_17725, A0A6I1I7R0)
  shikimate + NADP(+) = 3-dehydroshikimate + NADPH + H(+) [RHEA:17737]
Step 6 of 7: 3-phosphoshikimate 1-carboxyvinyltransferase (EC 2.5.1.19). Genes: aroA (GCN75_20305, A0A6I1HWC2)
  3-phosphoshikimate + phosphoenolpyruvate = 5-O-(1-carboxyvinyl)-3-phosphoshikimate + phosphate [RHEA:21256]
Step 7 of 7: chorismate synthase (EC 4.2.3.5). Genes: aroC (GCN75_03125, A0A6I1IFR7)
  5-O-(1-carboxyvinyl)-3-phosphoshikimate = chorismate + phosphate [RHEA:21020]
